Aminoacyl-tRNA biosynthesis in Prevotella lascolaii (metagenomic species pangenome msp_0260)
Subsystem of Gut microbiome atlas model msp_0260, a genome-scale metabolic model of Prevotella lascolaii (metagenomic species pangenome msp_0260). It holds 18 reactions.
The model file names no subsystems; reactions are grouped by the subsystem or pathway that their identifiers have in BiGG, VMH, KEGG or MetaCyc, so a group may be only a fragment of its pathway.

- ATP + H+ + L-Tyrosine + tRNA(Tyr) → PPi + AMP + L-Tyrosyl-tRNA(Tyr) in the cytosol. L-Tyrosine:tRNA(Tyr) ligase (AMP-forming) (EC 6.1.1.1), no gene assigned.
- ATP + L-Alanine + H+ + tRNA(Ala) → PPi + AMP + L-Alanyl-tRNA in the cytosol. L-Alanine:tRNA(Ala) ligase (AMP-forming) (EC 6.1.1.7), no gene assigned.
- ATP + L-Arginine + H+ + tRNA(Arg) → PPi + AMP + L-Arginyl-tRNA in the cytosol. L-Arginine:tRNA(Arg) ligase (AMP-forming) (EC 6.1.1.19), no gene assigned.
- ATP + H+ + L-Asparagine + tRNA(Asn) → PPi + AMP + Asn-tRNA(Asn) in the cytosol. L-Asparagine:tRNA(Asn) ligase (AMP-forming) (EC 6.1.1.22), no gene assigned.
- ATP + H+ + L-Cysteine + tRNA(Cys) → PPi + AMP + L-Cysteinyl-tRNA(Cys) in the cytosol. L-Cysteine:tRNA(Cys) ligase (AMP-forming) (EC 6.1.1.16), no gene assigned.
- ATP + L-Glutamine + H+ + tRNA(Gln) → PPi + AMP + Gln-tRNA(Gln) in the cytosol. L-Glutamine:tRNA(Gln) ligase (AMP-forming) (EC 6.1.1.18), no gene assigned.
- ATP + Glycine + H+ + tRNA(Gly) → PPi + AMP + Glycyl-tRNA(Gly) in the cytosol. Glycine:tRNA(Gly) ligase (AMP-forming) (EC 6.1.1.14), no gene assigned.
- ATP + H+ + L-Histidine + tRNA(His) → PPi + AMP + L-Histidyl-tRNA(His) in the cytosol. L-Histidine:tRNA(His) ligase (AMP-forming) (EC 6.1.1.21), no gene assigned.
- ATP + H+ + L-Isoleucine + tRNA(Ile) → PPi + AMP + L-Isoleucyl-tRNA(Ile) in the cytosol. L-Isoleucine:tRNA(Ile) ligase (AMP-forming) (EC 6.1.1.5), no gene assigned.
- ATP + H+ + L-Leucine + tRNA(Leu) → PPi + AMP + L-Leucyl-tRNA in the cytosol. L-Leucine:tRNA(Leu) ligase (AMP-forming) (EC 6.1.1.4), no gene assigned.
- ATP + L-Methionine + H+ + tRNA(Met) → PPi + AMP + L-Methionyl-tRNA in the cytosol. L-Methionine:tRNAMet ligase (AMP-forming) (EC 6.1.1.10), no gene assigned.
- ATP + L-Phenylalanine + H+ + tRNA(Phe) → PPi + AMP + L-Phenylalanyl-tRNA(Phe) in the cytosol. L-Phenylalanine:tRNA(Ala) ligase (AMP-forming) (EC 6.1.1.20), no gene assigned.
- ATP + H+ + L-Proline + tRNA(Pro) → PPi + AMP + L-Prolyl-tRNA(Pro) in the cytosol. L-Proline:tRNA(Pro) ligase (AMP-forming) (EC 6.1.1.15), no gene assigned.
- ATP + L-Serine + tRNA(Ser) → PPi + AMP + L-Seryl-tRNA(Ser) in the cytosol. L-Serine:tRNA(Ser) ligase (AMP-forming) (EC 6.1.1.11), no gene assigned.
- ATP + L-Threonine + tRNA(Thr) → PPi + AMP + L-Threonyl-tRNA(Thr) in the cytosol. L-Threonine:tRNA(Thr) ligase (AMP-forming) (EC 6.1.1.3), no gene assigned.
- ATP + L-Tryptophan + H+ + tRNA(Trp) → PPi + AMP + L-Tryptophanyl-tRNA(Trp) in the cytosol. L-Tryptophan -tRNA(Trp) ligase (AMP-forming) (EC 6.1.1.2), no gene assigned.
- ATP + H+ + L-Valine + tRNA(Val) → PPi + AMP + L-Valyl-tRNA(Val) in the cytosol. L-Valine:tRNAVal ligase (AMP-forming) (EC 6.1.1.9), no gene assigned.
- ATP + L-Aspartate + H+ + tRNA(Asp) → PPi + AMP + L-Aspartyl-tRNA(Asp) in the cytosol. L-Aspartate:tRNA(Asp) ligase (AMP-forming) (EC 6.1.1.12, 6.1.1.23), no gene assigned.